A KEGG organism pathway
Organism: Hymenobacter oligotrophus (Prokaryotes > Bacteria > Bacteroidota > Hymenobacter)
Derived from the reference map by orthology, which does not show that the pathway is active here.

Reactions:
* Hydrogen selenide => Selenophosphoric acid. ATP + Hydrogen selenide + H2O <=> AMP + Selenophosphoric acid + Orthophosphate (R03595, EC 2.7.9.3). Catalysed by selenide, water dikinase: selD (D3Y59_15140).
* Selenate => Adenylyl selenate. ATP + Selenate <=> Diphosphate + Adenylyl selenate (R04929, EC 2.7.7.4). Catalysed by sulfate adenylyltransferase subunit 1: D3Y59_15330; sulfate adenylyltransferase subunit 2: cysD (D3Y59_15335).
* Selenohomocysteine => L-Selenomethionine. Selenohomocysteine + 5-Methyltetrahydropteroyltri-L-glutamate <=> L-Selenomethionine + Tetrahydropteroyltri-L-glutamate (R09365, EC 2.1.1.13). Catalysed by 5-methyltetrahydrofolate--homocysteine methyltransferase: D3Y59_12555.
* L-Selenomethionine => Methaneselenol. L-Selenomethionine + H2O <=> Methaneselenol + Ammonia + 2-Oxobutanoate (R04770, EC 4.4.1.11). Catalysed by methionine-gamma-lyase: D3Y59_09820.
* L-Selenomethionine => Selenomethionyl-tRNA(Met). ATP + L-Selenomethionine + tRNA(Met) <=> AMP + Diphosphate + Selenomethionyl-tRNA(Met) (R04773, EC 6.1.1.10). Catalysed by methionyl-tRNA synthetase: D3Y59_09450.
* Selenite => Hydrogen selenide. Hydrogen selenide + 3 NADP+ + 3 H2O <=> Selenite + 3 NADPH + 5 H+ (R03596, EC 1.8.1.9). Catalysed by thioredoxin reductase (NADPH): trxB (D3Y59_04570), D3Y59_13195, D3Y59_17125.
* Methylselenic acid => Methaneselenol. 2 NADPH + 2 H+ + Methylselenic acid <=> 2 NADP+ + 2 H2O + Methaneselenol (R09372, EC 1.8.1.9). Catalysed by thioredoxin reductase (NADPH): trxB, D3Y59_13195, D3Y59_17125.

Name of this pathway: Selenocompound metabolism - Hymenobacter oligotrophus
KEGG pathway hyh00450
Class: Metabolism > Metabolism of other amino acids
